MapMan bin: Protein modification > acetylation > N-terminal acetylase (NatE)
Species: Populus trichocarpa
Database: MapMan bin assignment (PLAZA 5.0)
Identifier: 18.2.5
Parent bin: Protein modification > acetylation

Genes assigned to this bin (2):
- LOC7462971 (uncharacterized LOC7462971)
- LOC7495752 (uncharacterized LOC7495752)
